L-lysine biosynthesis via DAP pathway in Lihuaxuella thermophila

Class: Amino-acid biosynthesis. Proteins placed by automatic annotation (unreviewed entries).

Sub-pathway: (S)-tetrahydrodipicolinate from L-aspartate
Step 1 of 4: aspartate kinase (EC 2.7.2.4). Genes: SAMN05444955_104182 (A0A1H8D008), SAMN05444955_111105 (A0A1H8GK01)
  L-aspartate + ATP = 4-phospho-L-aspartate + ADP [RHEA:23776]
Step 2 of 4: aspartate-semialdehyde dehydrogenase (EC 1.2.1.11). Genes: asd (SAMN05444955_111106, A0A1H8GM39)
  L-aspartate 4-semialdehyde + phosphate + NADP(+) = 4-phospho-L-aspartate + NADPH + H(+) [RHEA:24284]
Step 3 of 4: 4-hydroxy-tetrahydrodipicolinate synthase (EC 4.3.3.7). Genes: dapA (SAMN05444955_111104, A0A1H8GLF2)
  L-aspartate 4-semialdehyde + pyruvate = (2S,4S)-4-hydroxy-2,3,4,5-tetrahydrodipicolinate + H2O + H(+) [RHEA:34171]
Step 4 of 4: 4-hydroxy-tetrahydrodipicolinate reductase (EC 1.17.1.8). Genes: dapB (SAMN05444955_108100, A0A1H8FB38)
  (S)-2,3,4,5-tetrahydrodipicolinate + NADP(+) + H2O = (2S,4S)-4-hydroxy-2,3,4,5-tetrahydrodipicolinate + NADPH + H(+) [RHEA:35331]
  (S)-2,3,4,5-tetrahydrodipicolinate + NAD(+) + H2O = (2S,4S)-4-hydroxy-2,3,4,5-tetrahydrodipicolinate + NADH + H(+) [RHEA:35323]

Sub-pathway: LL-2,6-diaminopimelate from (S)-tetrahydrodipicolinate (acetylase route)
Step 1 of 3: tetrahydrodipicolinate N-acetyltransferase (EC 2.3.1.89). Genes: dapH (SAMN05444955_11943, A0A1H8IVD9)
  (S)-2,3,4,5-tetrahydrodipicolinate + acetyl-CoA + H2O = L-2-acetamido-6-oxoheptanedioate + CoA [RHEA:13085]
Step 3 of 3: N-acetyldiaminopimelate deacetylase (EC 3.5.1.47). Genes: SAMN05444955_11941 (A0A1H8ISV5)
  N-acetyl-(2S,6S)-2,6-diaminopimelate + H2O = (2S,6S)-2,6-diaminopimelate + acetate [RHEA:20405]

Sub-pathway: LL-2,6-diaminopimelate from (S)-tetrahydrodipicolinate (succinylase route)
Step 3 of 3: succinyl-diaminopimelate desuccinylase (EC 3.5.1.18). Genes: SAMN05444955_10726 (A0A1H8EJ00)
  N-succinyl-(2S,6S)-2,6-diaminopimelate + H2O = (2S,6S)-2,6-diaminopimelate + succinate [RHEA:22608]

Sub-pathway: DL-2,6-diaminopimelate from LL-2,6-diaminopimelate
Step 1 of 1: diaminopimelate epimerase (EC 5.1.1.7). Genes: dapF (SAMN05444955_108170, A0A1H8FEU3)
  (2S,6S)-2,6-diaminopimelate = meso-2,6-diaminopimelate [RHEA:15393]

Sub-pathway: L-lysine from DL-2,6-diaminopimelate
Step 1 of 1: diaminopimelate decarboxylase (EC 4.1.1.20). Genes: lysA (SAMN05444955_10762, A0A1H8ELV5)
  meso-2,6-diaminopimelate + H(+) = L-lysine + CO2 [RHEA:15101]
